Protein export - Abyssicoccus albus
KEGG pathway sbac03060
Organism: Abyssicoccus albus (Prokaryotes > Bacteria > Bacilli > Abyssicoccus)
Genes are placed on KEGG's reference pathway by orthology. The organism may not use every step.
Class: Genetic Information Processing > Folding, sorting and degradation

## Genes
* BVH56_00665: preprotein translocase subunit SecY [K03076]
* BVH56_07985: preprotein translocase subunit SecE [K03073]
* BVH56_06980: preprotein translocase subunit SecG [K03075]
* BVH56_03235: protein translocase subunit SecDF [K12257]
* BVH56_03230: preprotein translocase subunit YajC [K03210]
* BVH56_01510: hypothetical protein [K03217]
* BVH56_07120: preprotein translocase subunit SecA [K03070; EC 7.4.2.8]
* BVH56_05050: signal recognition particle protein [K03106; EC 3.6.5.4]
* ffs (BVH56_08620): signal recognition particle sRNA large type [K01983]
* BVH56_05060: signal recognition particle-docking protein FtsY [K03110]
* BVH56_01730: Sec-independent protein translocase TatA [K03116]
* BVH56_01735: twin arginine-targeting protein translocase TatC [K03118]
* BVH56_06560: signal peptidase I [K03100; EC 3.4.21.89]
* BVH56_05265: signal peptidase II [K03101; EC 3.4.23.36]
